RNA biosynthesis > transcriptional regulation > transcription factor (ARR-B)
Setaria italica, MapMan bin assignment (PLAZA 5.0)

Identifier: 15.5.23
Parent bin: RNA biosynthesis > transcriptional regulation

Genes assigned to this bin (9):
- Seita.4G050700
- Seita.4G215900
- Seita.5G419200
- Seita.4G198600
- Seita.4G198500
- Seita.1G351300
- Seita.9G485100
- Seita.1G061200
- Seita.9G231000
